Organism: Solanum lycopersicum
Source: MapMan bin assignment (MapMan store resource 539)

Genes assigned to this bin (6):
- LOC101249557 (probable fatty acyl-CoA reductase 4)
- LOC101250126 (fatty acyl-CoA reductase 3)
- LOC101255165 (fatty acyl-CoA reductase 3-like)
- Solyc01g104200
- Solyc11g067170
- Solyc11g067190

MapMan bin: Cell wall organisation > cutin and suberin > cuticular lipid formation > acyl-reduction pathway > fatty acyl CoA reductase
Identifier: 21.9.1.6.1
Parent bin: Cell wall organisation > cutin and suberin > cuticular lipid formation > acyl-reduction pathway
